AGORA2 Actinobacillus pleuropneumoniae serovar 9 str CVJ13261: Glycolysis/gluconeogenesis
Organism: Actinobacillus pleuropneumoniae serovar 9 str CVJ13261
27 reactions and 36 genes.

1. alcohol dehydrogenase (ethanol) (ALCD2x), EC 1.1.1.1, 1.1.1.71
   Ethanol + NAD+ ⇌ Acetaldehyde + H+ + NADH  (cytosol)
   Genes: (APPSER9_RS05470 or APPSER9_RS10345) or (APPSER9_RS05470 or APPSER9_RS10345)
   Rhea 25293; KEGG R00754; MetaNetX MNXR95725

2. Aldehyde Dehydrogenase (Acetaldehyde, NAD) (ALDD2x), EC 1.2.1.3, 1.2.1.5
   Acetaldehyde + H2O + NAD+ → Acetate + 2 H+ + NADH  (cytosol)
   Genes: DRF63_RS10935 or APPSER9_RS10610
   Rhea 25297; KEGG R00710; MetaNetX MNXR95749

3. aldehyde dehydrogenase D glyceraldehyde NAD (ALDD8x)
   D-Glyceraldehyde + H2O + NAD+ → D-glycerate + 2 H+ + NADH  (cytosol)
   Genes: APPSER9_RS10610 or DRF63_RS10935

4. Enolase (ENO), EC 4.2.1.11
   D-Glycerate 2-phosphate ⇌ H2O + Phosphoenolpyruvate  (cytosol)
   Genes: 754258.3.1239_3.peg
   Rhea 10167; KEGG R00658; MetaNetX MNXR97932

5. Pyruvate Kinase (PYK), EC 2.7.1.40
   ADP + H+ + Phosphoenolpyruvate → ATP + Pyruvate  (cytosol)
   Genes: 754258.3.213_36.peg
   Rhea 18160; KEGG R00200; MetaNetX MNXR103371

6. L-Lactate Dehydrogenase (LDH_L), EC 1.1.1.27
   L-lactate + NAD+ ⇌ H+ + NADH + Pyruvate  (cytosol)
   Genes: APPSER9_RS09820 or APPSER9_RS09820
   Rhea 23447; KEGG R00703; MetaNetX MNXR101040

7. fructose-1-phosphate kinase (FRUK), EC 2.7.1.56
   ATP + D-Fructose 1-phosphate → ADP + D-Fructose 1,6-bisphosphate + H+  (cytosol)
   Genes: ((APPSER9_RS01790 or WP_005609778.1) and unknown gene) or (galK or APPSER9_RS05375)
   MetaNetX MNXR2301

8. Fructose-Bisphosphate Aldolase (FBA), EC 4.1.2.13
   D-Fructose 1,6-bisphosphate ⇌ Dihydroxyacetone phosphate + Glyceraldehyde 3-phosphate  (cytosol)
   Genes: 754258.3.1381_5.peg
   Rhea 14732; KEGG R01068; MetaNetX MNXR99459

9. Triose-Phosphate Isomerase (TPI), EC 5.3.1.1
   Dihydroxyacetone phosphate ⇌ Glyceraldehyde 3-phosphate  (cytosol)
   Genes: 754258.3.2058_45.peg
   KEGG R01015; MetaNetX MNXR104918

10. Glyceraldehyde-3-Phosphate Dehydrogenase (GAPD), EC 1.2.1.12, 1.2.1.59
   Glyceraldehyde 3-phosphate + NAD+ + phosphate ⇌ 3-Phospho-D-glyceroyl phosphate + H+ + NADH  (cytosol)
   Genes: 754258.3.470_11.peg
   Rhea 10303; KEGG R01061; MetaNetX MNXR100040

11. Acylphosphatase (ACYP), EC 3.6.1.7
   3-Phospho-D-glyceroyl phosphate + H2O → 3-Phospho-D-glycerate + H+ + phosphate  (cytosol)
   Genes: APPSER9_RS00790
   KEGG R01515; MetaNetX MNXR95410

12. Phosphoglycerate Kinase (PGK), EC 2.7.2.3
   3-Phospho-D-glycerate + ATP ⇌ 3-Phospho-D-glyceroyl phosphate + ADP  (cytosol)
   Genes: 754258.3.1382_30.peg
   Rhea 14804; KEGG R01512; MetaNetX MNXR102538

13. Diphosphoglyceromutase (DPGM), EC 5.4.2.4
   3-Phospho-D-glyceroyl phosphate ⇌ 2,3-bisphosphonato-D-glycerate(5-) + H+  (cytosol)
   Genes: APPSER9_RS03410 or DRF63_RS03215 or DRF63_RS03495
   MetaNetX MNXR97765

14. D-Glyceraldehyde-3-phosphate:NADP+ oxidoreductase(phosphorylating) (GAPD_NADP), EC 1.2.1.13, 1.2.1.59
   Glyceraldehyde 3-phosphate + NADP+ + phosphate ⇌ 3-Phospho-D-glyceroyl phosphate + H+ + NADPH  (cytosol)
   Genes: 754258.3.2144_12.peg
   MetaNetX MNXR50925

15. Phosphoglycerate Mutase (PGM), EC 5.4.2.1, 5.4.2.11, 5.4.2.12
   D-Glycerate 2-phosphate ⇌ 3-Phospho-D-glycerate  (cytosol)
   Genes: 754258.3.900_33.peg
   Rhea 15904; KEGG R01518; MetaNetX MNXR102547

16. Fructose-Bisphosphatase (FBP), EC 3.1.3.11
   D-Fructose 1,6-bisphosphate + H2O → D-Fructose 6-phosphate + phosphate  (cytosol)
   Genes: 754258.3.1543_8.peg or 754258.3.685_10.peg
   MetaNetX MNXR99465

17. beta-D-Glucose 6-phosphate ketol-isomerase (G6PI3), EC 5.3.1.9
   beta-D-glucose 6-phosphate ⇌ D-Fructose 6-phosphate  (cytosol)
   Genes: pgi or APPSER9_RS06135
   MetaNetX MNXR82946

18. Phosphofructokinase (PFK), EC 2.7.1.11
   ATP + D-Fructose 6-phosphate → ADP + D-Fructose 1,6-bisphosphate + H+  (cytosol)
   Genes: 754258.3.1250_22.peg
   MetaNetX MNXR102507

19. Glucose-6-Phosphate Isomerase (PGI), EC 5.3.1.9
   D-Glucose 6-phosphate ⇌ D-Fructose 6-phosphate  (cytosol)
   Genes: 754258.3.1263_27.peg
   MetaNetX MNXR102535

20. aldose 1-epimerase (glucose), reversible (GALM1r), EC 5.1.3.3
   beta D-glucose ⇌ D-glucose  (cytosol)
   Genes: APPSER9_RS05380 or APPSER9_RS10155
   MetaNetX MNXR93728

21. Hexokinase (D-Glucose:ATP) (HEX1), EC 2.7.1.1, 2.7.1.2
   ATP + D-glucose → ADP + D-Glucose 6-phosphate + H+  (cytosol)
   Rhea 17828; KEGG R00299; MetaNetX MNXR100612

22. alpha-D-Glucose 6-phosphate ketol-isomerase (G6PI), EC 5.3.1.9
   D-Glucose 6-phosphate ⇌ beta-D-glucose 6-phosphate  (cytosol)
   Genes: APPSER9_RS06135 or pgi
   MetaNetX MNXR69084

23. Phosphoglucomutase (PGMT), EC 5.4.2.2, 5.4.2.5, 5.4.2.8
   D-Glucose 1-phosphate ⇌ D-Glucose 6-phosphate  (cytosol)
   KEGG R08639; MetaNetX MNXR102548

24. glucose-1-phosphate adenylyltransferase (GLGC), EC 2.7.7.27
   ATP + D-Glucose 1-phosphate + H+ → ADP alpha-D-glucoside(2-) + Diphosphate  (cytosol)
   Genes: unknown gene and (APPSER9_RS01810 or WP_043993275.1)
   MetaNetX MNXR33815

25. pyruvate dehydrogenase (dihydrolipoamide) reversible (PDHbr), EC 2.3.1.12
   S-Acetyldihydrolipoamide + CoA ⇌ Acetyl-CoA + dihydrolipoamide  (cytosol)
   Genes: APPSER9_RS04040
   MetaNetX MNXR55828

26. 3-Phospho-D-erythronate hydro-lyase (PEHL)
   3-Phospho-D-erythronate ⇌ H2O + Phosphoenol-4-deoxy-3-tetrulosonate  (cytosol)
   Genes: WP_043991750.1 or APPSER9_RS01835

27. Phosphofructokinase (PFK_2), EC 2.7.1.11
   ATP + D-Tagatose 6-phosphate → ADP + H+ + D-Tagatose 1,6-biphosphate  (cytosol)
   Genes: ((WP_005609778.1 or APPSER9_RS01790) and unknown gene) or APPSER9_RS06070 or ispE or (galK or APPSER9_RS05375)
   MetaNetX MNXR4173